Glutathione metabolism in Haloactinopolyspora alba

Class: Sulfur metabolism. Proteins placed by automatic annotation (unreviewed entries).

Member: gamma-glutamyltransferase (EC 2.3.2.2); glutathione gamma-glutamate hydrolase (EC 3.4.19.13). Genes: CLV30_11549 (A0A2P8DV93)
  an N-terminal (5-L-glutamyl)-[peptide] + an alpha-amino acid = 5-L-glutamyl amino acid + an N-terminal L-alpha-aminoacyl-[peptide] [RHEA:23904]
  glutathione + H2O = L-cysteinylglycine + L-glutamate [RHEA:28807]
  an S-substituted glutathione + H2O = an S-substituted L-cysteinylglycine + L-glutamate [RHEA:59468]
